EMBL GEMs Hymenobacter terrenus MIMtkLc17: Exchange and demand reactions
Organism: Hymenobacter terrenus MIMtkLc17
175 reactions.

Boundary reactions, extracellular space, both ways: D-Glucose; H2O; H+; 2-Phosphoglycolate; D-Glycerate 2-phosphate; L-Leucine; 3-Oxoadipate; 3-Phospho-D-glycerate; 4-Hydroxybenzaldehyde; 4-Hydroxy-benzyl alcohol; 4-Hydroxybenzoate; 4-Hydroxy-L-threonine; Chloride; L-Arabinose; Acetaldehyde; Acetate; Choline; Cis-Aconitate; Phosphate; Adenosine; Inosine; Ammonium; Acetamide; 2-Oxoglutarate; L-Malate; D-Alanyl-D-alanine; L-Asparagine; L-Cysteine; D-Alanine; L-Glutamine; L-Arginine; Cys-Gly; Maltose; Maltotriose; Starch n=1200 repeat units (300 repeat units amylose, 900 repeat units amylopectin, corresponds to potatoe starch); Amylose (n=300 repeat units, alpha-1,4-glc); D Arabinose; Fe3+; L-Lysine; Ornithine; L-Aspartate; Potassium; Cellobiose; Methanol; Butanesulfonate; Butanesulfonate; Butyrate (n-C4:0); Benzaldehyde; Benzoate; Calcium; Citrate; Magnesium; Mn2+; Co2+; Zinc; Succinate; Formate; Cold adapted KDO(2)-lipid (A); CO2; Cu2+; O2; L-Glutamate; Cytidine; Diacetyl; Deoxyadenosine; Deoxyinosine; Decanoate (n-C10:0); Deoxycytidine; Dodecanoate (n-C12:0); Deoxyguanosine; Deoxyribose; Deoxyuridine; D-Galacturonate; Hexadecanoate (n-C16:0); Hexadecenoate (n-C16:1); Octadecanoate (n-C18:0); Octadecenoate (n-C18:1); Tetradecanoate (n-C14:0); Ethanolamine; Ethanesulfonate; Ethanesulfonate; Ethanol; H2; Fe2+; Fe-enterobactin; Formamide; Fumarate; Glycerophosphoglycerol; D-Galactose; Reduced glutathione; D-Glucuronate; Beta-1,3/1,4-glucan (Barley, n=6, Glc beta1->3,4 Glc); Beta-1,3/1,4-glucan (Barley, n=4, Glc beta1->3,4 Glc); Glycine betaine; Glycogen (n=1500 repeat units) (glc alpha 1,4/6 glc); Glycerol; 4-Amino-4-deoxy-L-arabinose modified core oligosaccharide lipid A (G. metallireducens, variant 1); 4-Amino-4-deoxy-L-arabinose modified core oligosaccharide lipid A (G. metallireducens, variant 2); Guanosine; Oxidized glutathione; Hydrogen peroxide; Guanine; Hydrogen sulfide; Hexanesulfonate; L-Homoserine; 4-Hydroxyphenylacetate; Hypoxanthine; Taurine; Isobutyrate; Isocitrate; L-Isoleucine; Myo-Inositol; Isethionic acid; Isethionate; KDO(2)-lipid IV(A); Lactose; KDO(2)-lipid (A); Laminaribiose; Laminarin (n=30 repeat units, beta -1,3 glc); Maltoheptaose; D-Mannose 1-phosphate; Mannotetraose; Undecaprenyl diphosphate; Methanesulfonate; Nicotinate; NMN; Nitrite; N Ribosylnicotinamide C11H15N2O5; Nitrate; Nitric oxide; Uridine; Oxaloacetate; Undecaprenyl diphosphate galactose-rhamnose-mannose-abequose-acetyl; Octanoate (n-C8:0); Phenylacetic acid; (R)-Pantothenate; Propionate (n-C3:0); Putrescine; Pullulan (n=1200 repeat units, alpha-1,4 and alph-1,6 bounds); Pyridoxine; Pyruvate; Sulfate; Urate; L-Valine; Raffinose; Ribitol; Spermidine; D-Ribose; Salmochelin-S4; D-Sorbitol.

Boundary reactions, extracellular space, both ways: Shikimate; Sulfur; Sulfoacetate; Sulfoacetate; D-tartrate; Tetrathionate; Thiamin; Thymidine; Toluene; Trehalose; Thiosulfate; Tetradecenoate (n-C14:1); Undecaprenyl phosphate; Xanthosine; Xylan (12 backbone units, 3 glcur side chain); Xylan (4 backbone units, 1 glcur side chain); Xylan (8 backbone units, 2 glcur side chain); Xylotriose; D-Xylose; Xylobiose.

Boundary reactions, cytosol, leaves the system: 2-Octaprenyl-6-hydroxyphenol; 5'-deoxyribose; Heme O; Lipoate (protein bound); Siroheme.